Starch and sucrose metabolism - Candidatus Parvibacillus calidus
KEGG pathway pcau00500
Organism: Candidatus Parvibacillus calidus (Prokaryotes > Bacteria > Bacteroidota > Parvibacillus)
The steps and any description are KEGG's general ones. This genome's genes are matched to them by orthology.
Only part of this genome's gene assignments is listed here.
Class: Metabolism > Carbohydrate metabolism

Reactions
Amylose <=> Starch (R02110, EC 2.4.1.18). Catalysed by 1,4-alpha-glucan branching enzyme: glgB (HWD63_07655).
Starch => D-Glucose 1-phosphate. Starch + Orthophosphate <=> Amylose + D-Glucose 1-phosphate (R02111, EC 2.4.1.1). Catalysed by glycogen phosphorylase: glgP (HWD63_07050).
D-Glucose => D-Glucose 6-phosphate. ATP + D-Glucose <=> ADP + D-Glucose 6-phosphate (R00299, EC 2.7.1.2). Catalysed by glucokinase: HWD63_12095.
Cellobiose => D-Glucose. Cellobiose + H2O <=> 2 D-Glucose (R00306, EC 3.2.1.21). Catalysed by beta-glucosidase: bglX (HWD63_01460).
Cellodextrin => Cellobiose + D-Glucose. Cellodextrin + (n-2) H2O <=> (n-2) D-Glucose + Cellobiose (R02887, EC 3.2.1.21). Catalysed by beta-glucosidase: bglX.
beta-D-Glucoside => D-Glucose. beta-D-Glucoside + H2O <=> D-Glucose + ROH (R03527, EC 3.2.1.21). Catalysed by beta-glucosidase: bglX.
